A KEGG organism pathway
Organism: Tepidiforma flava (Prokaryotes > Bacteria > Chloroflexota > Tepidiforma)
The steps and any description are KEGG's general ones. This genome's genes are matched to them by orthology.

Reaction sequence 1
(1) L-Valine <=> 3-Methyl-2-oxobutanoic acid. L-Valine + 2-Oxoglutarate <=> 3-Methyl-2-oxobutanoic acid + L-Glutamate (R01214, EC 2.6.1.42). Catalysed by branched-chain amino acid aminotransferase: O0235_13655.
(2) 3-Methyl-2-oxobutanoic acid => 2-Dehydropantoate. 5,10-Methylenetetrahydrofolate + 3-Methyl-2-oxobutanoic acid + H2O <=> Tetrahydrofolate + 2-Dehydropantoate (R01226, EC 2.1.2.11). Catalysed by 3-methyl-2-oxobutanoate hydroxymethyltransferase: panB (O0235_06345).
(3) 2-Dehydropantoate <=> (R)-Pantoate. (R)-Pantoate + NADP+ <=> 2-Dehydropantoate + NADPH + H+ (R02472, EC 1.1.1.169). Catalysed by 2-dehydropantoate 2-reductase: O0235_03925, O0235_13430.
(4) New starting compound: L-Aspartate => beta-Alanine. L-Aspartate <=> beta-Alanine + CO2 (R00489, EC 4.1.1.11). Catalysed by aspartate 1-decarboxylase: O0235_06350.
(5) (R)-Pantoate + beta-Alanine => Pantothenate. ATP + (R)-Pantoate + beta-Alanine <=> AMP + Diphosphate + Pantothenate (R02473, EC 6.3.2.1). Catalysed by pantoate--beta-alanine ligase: panC (O0235_06340).

Reaction sequence 2
(1) Pantothenate => D-4'-Phosphopantothenate. ATP + Pantothenate <=> ADP + D-4'-Phosphopantothenate (R03018, EC 2.7.1.33). Catalysed by type III pantothenate kinase: O0235_05200.
(2) D-4'-Phosphopantothenate => (R)-4'-Phosphopantothenoyl-L-cysteine. CTP + D-4'-Phosphopantothenate + L-Cysteine <=> CMP + Diphosphate + (R)-4'-Phosphopantothenoyl-L-cysteine (R04231, EC 6.3.2.5). Catalysed by phosphopantothenoylcysteine decarboxylase / phosphopantothenate---cysteine ligase: coaBC (O0235_05195).
(3) (R)-4'-Phosphopantothenoyl-L-cysteine => Pantetheine 4'-phosphate. (R)-4'-Phosphopantothenoyl-L-cysteine <=> Pantetheine 4'-phosphate + CO2 (R03269, EC 4.1.1.36). Catalysed by phosphopantothenoylcysteine decarboxylase / phosphopantothenate---cysteine ligase: coaBC.
(4) Pantetheine 4'-phosphate <=> Dephospho-CoA. ATP + Pantetheine 4'-phosphate <=> Diphosphate + Dephospho-CoA (R03035, EC 2.7.7.3). Catalysed by pantetheine-phosphate adenylyltransferase: coaD (O0235_14285).
(5) Dephospho-CoA => CoA. ATP + Dephospho-CoA <=> ADP + CoA (R00130, EC 2.7.1.24). Catalysed by dephospho-CoA kinase: coaE (O0235_02105), coaE (O0235_12575).

Further reactions
* Pyruvate => (S)-2-Acetolactate. (S)-2-Acetolactate + CO2 <=> 2 Pyruvate (R00226, EC 2.2.1.6). Catalysed by acetolactate synthase I/II/III large subunit: ilvB (O0235_11005), O0235_12435; acetolactate synthase I/III small subunit: ilvN (O0235_11010).
* (S)-2-Acetolactate => (R)-2,3-Dihydroxy-3-methylbutanoate. (R)-2,3-Dihydroxy-3-methylbutanoate + NADP+ <=> (S)-2-Acetolactate + NADPH + H+ (R04439, EC 1.1.1.86). Catalysed by ketol-acid reductoisomerase: ilvC (O0235_14570).
* (R)-2,3-Dihydroxy-3-methylbutanoate => 3-Methyl-2-oxobutanoic acid. (R)-2,3-Dihydroxy-3-methylbutanoate <=> 3-Methyl-2-oxobutanoic acid + H2O (R04441, EC 4.2.1.9). Catalysed by dihydroxy-acid dehydratase: ilvD (O0235_13080).
* Pantetheine => Pantetheine 4'-phosphate. ATP + Pantetheine <=> ADP + Pantetheine 4'-phosphate (R02971, EC 2.7.1.33). Catalysed by type III pantothenate kinase: O0235_05200.
* N-((R)-Pantothenoyl)-L-cysteine => (R)-4'-Phosphopantothenoyl-L-cysteine. ATP + N-((R)-Pantothenoyl)-L-cysteine <=> ADP + (R)-4'-Phosphopantothenoyl-L-cysteine (R04391, EC 2.7.1.33). Catalysed by type III pantothenate kinase: O0235_05200.

Name of this pathway: Pantothenate and CoA biosynthesis - Tepidiforma flava
KEGG pathway tfla00770
Class: Metabolism > Metabolism of cofactors and vitamins

Modules complete in this genome
* Valine/isoleucine biosynthesis, pyruvate => valine / 2-oxobutanoate => isoleucine (M00019)
* Pantothenate biosynthesis, valine/L-aspartate => pantothenate (M00119)
* Coenzyme A biosynthesis, pantothenate => CoA (M00120)
